A KEGG organism pathway
Organism: Thermococcus siculi (Prokaryotes > Archaea > Methanobacteriota > Thermococcus)
Derived from the reference map by orthology, which does not show that the pathway is active here.

[Reactions]
* 3-Oxohexanoyl-CoA <=> Butanoyl-CoA + Acetyl-CoA. Acetyl-CoA + Butanoyl-CoA <=> CoA + 3-Oxohexanoyl-CoA (R01177, EC 2.3.1.9). Catalysed by acetyl-CoA C-acetyltransferase: A3L11_00750.
* Acetoacetyl-CoA <=> Acetyl-CoA. 2 Acetyl-CoA <=> CoA + Acetoacetyl-CoA (R00238, EC 2.3.1.9). Catalysed by acetyl-CoA C-acetyltransferase: A3L11_00750.
* Oxidized rubredoxin => Reduced rubredoxin. 2 Reduced rubredoxin + NAD+ + H+ <=> 2 Oxidized rubredoxin + NADH (R02000, EC 1.18.1.4). Catalysed by rubredoxin---NAD(P)+ reductase: A3L11_09190.
* Reduced rubredoxin <=> Oxidized rubredoxin. 2 Reduced rubredoxin + NADP+ + H+ <=> 2 Oxidized rubredoxin + NADPH (R02002, EC 1.18.1.4). Catalysed by rubredoxin---NAD(P)+ reductase: A3L11_09190.

Name of this pathway: Fatty acid degradation - Thermococcus siculi
KEGG pathway tsl00071
Class: Metabolism > Lipid metabolism
